Organism: Cucumis melo
Source: PlantRegMap
Method: promoter scan with the factor's binding motif, no further support

Genes with the motif in their promoter (929):
MELO3C000001, MELO3C000050, MELO3C000067, MELO3C000120, MELO3C000124, MELO3C000145, MELO3C000378, MELO3C000426, MELO3C000616, MELO3C000648, MELO3C000723, MELO3C000775, MELO3C000785, MELO3C000824, MELO3C000879, MELO3C000985, MELO3C000989, MELO3C001316, MELO3C001352, MELO3C001745, MELO3C001956, MELO3C001976, MELO3C002005, MELO3C002050, MELO3C002059,
MELO3C002076, MELO3C002104, MELO3C002125, MELO3C002140, MELO3C002149, MELO3C002243, MELO3C002259, MELO3C002266, MELO3C002274, MELO3C002305, MELO3C002349, MELO3C002423, MELO3C002545, MELO3C002563, MELO3C002621, MELO3C002634, MELO3C002642, MELO3C002660, MELO3C002745, MELO3C002757, MELO3C002763, MELO3C002770, MELO3C002775, MELO3C002803, MELO3C002819,
MELO3C002830, MELO3C002841, MELO3C002849, MELO3C002855, MELO3C002861, MELO3C002894, MELO3C002934, MELO3C002947, MELO3C002953, MELO3C002954, MELO3C003018, MELO3C003087, MELO3C003151, MELO3C003164, MELO3C003177, MELO3C003282, MELO3C003300, MELO3C003350, MELO3C003367, MELO3C003374, MELO3C003399, MELO3C003408, MELO3C003439, MELO3C003502, MELO3C003525,
MELO3C003570, MELO3C003582, MELO3C003630, MELO3C003635, MELO3C003672, MELO3C003693, MELO3C003717, MELO3C003740, MELO3C003778, MELO3C003799, MELO3C003811, MELO3C003816, MELO3C003846, MELO3C003868, MELO3C003895, MELO3C003896, MELO3C003906, MELO3C003938, MELO3C003975, MELO3C003979, MELO3C003999, MELO3C004018, MELO3C004043, MELO3C004055, MELO3C004072,
MELO3C004081, MELO3C004094, MELO3C004126, MELO3C004177, MELO3C004184, MELO3C004256, MELO3C004320, MELO3C004324, MELO3C004366, MELO3C004457, MELO3C004460, MELO3C004483, MELO3C004494, MELO3C004521, MELO3C004551, MELO3C004582, MELO3C004618, MELO3C004861, MELO3C004966, MELO3C004968, MELO3C004998, MELO3C005007, MELO3C005013, MELO3C005055, MELO3C005066,
MELO3C005077, MELO3C005081, MELO3C005158, MELO3C005192, MELO3C005211, MELO3C005266, MELO3C005275, MELO3C005364, MELO3C005424, MELO3C005436, MELO3C005437, MELO3C005469, MELO3C005479, MELO3C005486, MELO3C005488, MELO3C005504, MELO3C005521, MELO3C005535, MELO3C005538, MELO3C005572, MELO3C005574, MELO3C005588, MELO3C005597, MELO3C005617, MELO3C005629,
MELO3C005630, MELO3C005632, MELO3C005640, MELO3C005655, MELO3C005709, MELO3C005723, MELO3C005724, MELO3C005726, MELO3C005772, MELO3C005784, MELO3C005804, MELO3C005821, MELO3C005824, MELO3C005829, MELO3C005851, MELO3C005921, MELO3C005935, MELO3C005956, MELO3C005984, MELO3C005985, MELO3C006004, MELO3C006010, MELO3C006036, MELO3C006037, MELO3C006045,
MELO3C006052, MELO3C006067, MELO3C006071, MELO3C006105, MELO3C006132, MELO3C006149, MELO3C006159, MELO3C006239, MELO3C006363, MELO3C006415, MELO3C006453, MELO3C006493, MELO3C006501, MELO3C006524, MELO3C006615, MELO3C006642, MELO3C006645, MELO3C006658, MELO3C006681, MELO3C006725, MELO3C006753, MELO3C006776, MELO3C006784, MELO3C006786, MELO3C006849,
MELO3C006860, MELO3C006862, MELO3C006960, MELO3C006972, MELO3C006982, MELO3C007019, MELO3C007039, MELO3C007061, MELO3C007062, MELO3C007066, MELO3C007069, MELO3C007083, MELO3C007095, MELO3C007125, MELO3C007128, MELO3C007163, MELO3C007166, MELO3C007200, MELO3C007248, MELO3C007266, MELO3C007287, MELO3C007296, MELO3C007323, MELO3C007333, MELO3C007387,
MELO3C007392, MELO3C007408, MELO3C007443, MELO3C007478, MELO3C007517, MELO3C007519, MELO3C007522, MELO3C007525, MELO3C007548, MELO3C007664, MELO3C007694, MELO3C007729, MELO3C007756, MELO3C007759, MELO3C007772, MELO3C007787, MELO3C007795, MELO3C007800, MELO3C007814, MELO3C007888, MELO3C008047, MELO3C008049, MELO3C008113, MELO3C008152, MELO3C008166,
MELO3C008169, MELO3C008176, MELO3C008214, MELO3C008261, MELO3C008281, MELO3C008287, MELO3C008288, MELO3C008289, MELO3C008344, MELO3C008371, MELO3C008376, MELO3C008377, MELO3C008382, MELO3C008393, MELO3C008398, MELO3C008399, MELO3C008421, MELO3C008431, MELO3C008456, MELO3C008500, MELO3C008501, MELO3C008521, MELO3C008530, MELO3C008551, MELO3C008560,
MELO3C008599, MELO3C008660, MELO3C008705, MELO3C008747, MELO3C008786, MELO3C008789, MELO3C008798, MELO3C008853, MELO3C008896, MELO3C008911, MELO3C008967, MELO3C009015, MELO3C009020, MELO3C009068, MELO3C009110, MELO3C009141, MELO3C009151, MELO3C009160, MELO3C009179, MELO3C009189, MELO3C009198, MELO3C009362, MELO3C009386, MELO3C009422, MELO3C009435,
MELO3C009458, MELO3C009478, MELO3C009522, MELO3C009541, MELO3C009581, MELO3C009587, MELO3C009610, MELO3C009630, MELO3C009647, MELO3C009704, MELO3C009721, MELO3C009734, MELO3C009758, MELO3C009767, MELO3C009789, MELO3C009798, MELO3C009817, MELO3C009849, MELO3C009870, MELO3C009966, MELO3C009968, MELO3C009972, MELO3C010007, MELO3C010014, MELO3C010031,
MELO3C010032, MELO3C010065, MELO3C010077, MELO3C010080, MELO3C010090, MELO3C010145, MELO3C010180, MELO3C010196, MELO3C010251, MELO3C010315, MELO3C010320, MELO3C010360, MELO3C010409, MELO3C010473, MELO3C010491, MELO3C010496, MELO3C010530, MELO3C010617, MELO3C010639, MELO3C010691, MELO3C010698, MELO3C010711, MELO3C010789, MELO3C010812, MELO3C010822,
MELO3C010843, MELO3C010852, MELO3C010858, MELO3C010878, MELO3C010883, MELO3C010956, MELO3C010966, MELO3C010997, MELO3C011021, MELO3C011060, MELO3C011063, MELO3C011134, MELO3C011198, MELO3C011283, MELO3C011291, MELO3C011351, MELO3C011365, MELO3C011386, MELO3C011400, MELO3C011409, MELO3C011412, MELO3C011463, MELO3C011474, MELO3C011502, MELO3C011526,
MELO3C011527, MELO3C011563, MELO3C011634, MELO3C011658, MELO3C011726, MELO3C011855, MELO3C011856, MELO3C011883, MELO3C011896, MELO3C011909, MELO3C011916, MELO3C011961, MELO3C011968, MELO3C012001, MELO3C012006, MELO3C012020, MELO3C012099, MELO3C012126, MELO3C012181, MELO3C012196, MELO3C012200, MELO3C012238, MELO3C012269, MELO3C012293, MELO3C012335,
MELO3C012460, MELO3C012485, MELO3C012512, MELO3C012554, MELO3C012566, MELO3C012585, MELO3C012609, MELO3C012628, MELO3C012640, MELO3C012662, MELO3C012677, MELO3C012680, MELO3C012720, MELO3C012728, MELO3C012748, MELO3C012776, MELO3C012785, MELO3C012794, MELO3C012824, MELO3C012854, MELO3C012869, MELO3C012876, MELO3C012882, MELO3C012943, MELO3C012968,
MELO3C012990, MELO3C012992, MELO3C013009, MELO3C013015, MELO3C013081, MELO3C013087, MELO3C013116, MELO3C013123, MELO3C013133, MELO3C013162, MELO3C013191, MELO3C013212, MELO3C013236, MELO3C013276, MELO3C013310, MELO3C013329, MELO3C013376, MELO3C013389, MELO3C013428, MELO3C013486, MELO3C013600, MELO3C013635, MELO3C013671, MELO3C013703, MELO3C013719,
MELO3C013758, MELO3C013794, MELO3C013799, MELO3C013809, MELO3C013818, MELO3C013835, MELO3C013843, MELO3C013847, MELO3C013892, MELO3C013980, MELO3C014045, MELO3C014082, MELO3C014110, MELO3C014145, MELO3C014167, MELO3C014219, MELO3C014237, MELO3C014277, MELO3C014284, MELO3C014294, MELO3C014296, MELO3C014351, MELO3C014380, MELO3C014420, MELO3C014437,
MELO3C014472, MELO3C014487, MELO3C014490, MELO3C014518, MELO3C014529, MELO3C014601, MELO3C014618, MELO3C014643, MELO3C014652, MELO3C014656, MELO3C014677, MELO3C014679, MELO3C014692, MELO3C014707, MELO3C014714, MELO3C014715, MELO3C014719, MELO3C014733, MELO3C014748, MELO3C014794, MELO3C014856, MELO3C014862, MELO3C014895, MELO3C014899, MELO3C014937,
MELO3C014939, MELO3C014971, MELO3C014985, MELO3C015029, MELO3C015032, MELO3C015074, MELO3C015098, MELO3C015139, MELO3C015247, MELO3C015274, MELO3C015315, MELO3C015317, MELO3C015343, MELO3C015353, MELO3C015358, MELO3C015361, MELO3C015392, MELO3C015395, MELO3C015453, MELO3C015492, MELO3C015501, MELO3C015514, MELO3C015523, MELO3C015611, MELO3C015674,
MELO3C015737, MELO3C015758, MELO3C015786, MELO3C015808, MELO3C015811, MELO3C015918, MELO3C015968, MELO3C015971, MELO3C015976, MELO3C015992, MELO3C016018, MELO3C016062, MELO3C016169, MELO3C016195, MELO3C016237, MELO3C016244, MELO3C016267, MELO3C016279, MELO3C016300, MELO3C016308, MELO3C016377, MELO3C016388, MELO3C016389, MELO3C016440, MELO3C016466,
MELO3C016496, MELO3C016506, MELO3C016537, MELO3C016654, MELO3C016656, MELO3C016673, MELO3C016712, MELO3C016734, MELO3C016753, MELO3C016763, MELO3C016775, MELO3C016810, MELO3C016820, MELO3C016864, MELO3C016888, MELO3C016980, MELO3C016993, MELO3C016996, MELO3C017014, MELO3C017024, MELO3C017053, MELO3C017071, MELO3C017084, MELO3C017109, MELO3C017126,
MELO3C017134, MELO3C017137, MELO3C017167, MELO3C017231, MELO3C017232, MELO3C017330, MELO3C017353, MELO3C017372, MELO3C017377, MELO3C017390, MELO3C017405, MELO3C017418, MELO3C017421, MELO3C017447, MELO3C017480, MELO3C017486, MELO3C017540, MELO3C017542, MELO3C017571, MELO3C017592, MELO3C017627, MELO3C017640, MELO3C017717, MELO3C017774, MELO3C017780,
MELO3C017783, MELO3C017797, MELO3C017851, MELO3C017857, MELO3C017867, MELO3C017891, MELO3C017927, MELO3C018013, MELO3C018031, MELO3C018036, MELO3C018059, MELO3C018082, MELO3C018083, MELO3C018096, MELO3C018102, MELO3C018125, MELO3C018169, MELO3C018216, MELO3C018217, MELO3C018220, MELO3C018334, MELO3C018349, MELO3C018385, MELO3C018424, MELO3C018496,
MELO3C018511, MELO3C018523, MELO3C018548, MELO3C018560, MELO3C018616, MELO3C018662, MELO3C018683, MELO3C018702, MELO3C018703, MELO3C018730, MELO3C018731, MELO3C018899, MELO3C018908, MELO3C018956, MELO3C019053, MELO3C019080, MELO3C019092, MELO3C019093, MELO3C019097, MELO3C019133, MELO3C019191, MELO3C019229, MELO3C019273, MELO3C019302, MELO3C019336,
MELO3C019346, MELO3C019404, MELO3C019423, MELO3C019445, MELO3C019448, MELO3C019456, MELO3C019465, MELO3C019495, MELO3C019560, MELO3C019562, MELO3C019568, MELO3C019587, MELO3C019649, MELO3C019739, MELO3C019774, MELO3C019787, MELO3C019828, MELO3C019862, MELO3C019878, MELO3C019881, MELO3C019882, MELO3C019903, MELO3C019925, MELO3C019926, MELO3C019964,
MELO3C019975, MELO3C019987, MELO3C020008, MELO3C020009, MELO3C020015, MELO3C020038, MELO3C020057, MELO3C020118, MELO3C020124, MELO3C020219, MELO3C020289, MELO3C020303, MELO3C020321, MELO3C020347, MELO3C020351, MELO3C020368, MELO3C020369, MELO3C020393, MELO3C020394, MELO3C020451, MELO3C020477, MELO3C020481, MELO3C020538, MELO3C020564, MELO3C020585,
MELO3C020626, MELO3C020772, MELO3C020843, MELO3C020894, MELO3C020899, MELO3C020910, MELO3C020965, MELO3C021037, MELO3C021061, MELO3C021129, MELO3C021135, MELO3C021181, MELO3C021186, MELO3C021219, MELO3C021268, MELO3C021344, MELO3C021351, MELO3C021494, MELO3C021499, MELO3C021500, MELO3C021507, MELO3C021509, MELO3C021570, MELO3C021708, MELO3C021744,
MELO3C021750, MELO3C021756, MELO3C021791, MELO3C021800, MELO3C021802, MELO3C021834, MELO3C021845, MELO3C021858, MELO3C021869, MELO3C021875, MELO3C021886, MELO3C021928, MELO3C021943, MELO3C021982, MELO3C022008, MELO3C022010, MELO3C022096, MELO3C022123, MELO3C022131, MELO3C022155, MELO3C022172, MELO3C022202, MELO3C022203, MELO3C022240, MELO3C022267,
MELO3C022289, MELO3C022318, MELO3C022343, MELO3C022373, MELO3C022389, MELO3C022417, MELO3C022444, MELO3C022461, MELO3C022475, MELO3C022480, MELO3C022481, MELO3C022491, MELO3C022498, MELO3C022536, MELO3C022537, MELO3C022605, MELO3C022614, MELO3C022620, MELO3C022633, MELO3C022641, MELO3C022708, MELO3C022751, MELO3C022858, MELO3C022970, MELO3C022976,
MELO3C022979, MELO3C022985, MELO3C023013, MELO3C023050, MELO3C023057, MELO3C023079, MELO3C023080, MELO3C023106, MELO3C023131, MELO3C023221, MELO3C023248, MELO3C023268, MELO3C023314, MELO3C023344, MELO3C023396, MELO3C023409, MELO3C023414, MELO3C023445, MELO3C023458, MELO3C023465, MELO3C023471, MELO3C023472, MELO3C023491, MELO3C023502, MELO3C023510,
MELO3C023535, MELO3C023609, MELO3C023617, MELO3C023632, MELO3C023657, MELO3C023747, MELO3C023749, MELO3C023777, MELO3C023814, MELO3C023828, MELO3C023840, MELO3C023878, MELO3C023956, MELO3C023984, MELO3C024019, MELO3C024022, MELO3C024095, MELO3C024101, MELO3C024116, MELO3C024199, MELO3C024214, MELO3C024231, MELO3C024256, MELO3C024264, MELO3C024278,
MELO3C024291, MELO3C024308, MELO3C024329, MELO3C024356, MELO3C024367, MELO3C024428, MELO3C024438, MELO3C024455, MELO3C024546, MELO3C024570, MELO3C024571, MELO3C024576, MELO3C024625, MELO3C024647, MELO3C024673, MELO3C024706, MELO3C024809, MELO3C024833, MELO3C024842, MELO3C024897, MELO3C024920, MELO3C024933, MELO3C024983, MELO3C024987, MELO3C025029,
MELO3C025094, MELO3C025108, MELO3C025124, MELO3C025233, MELO3C025264, MELO3C025268, MELO3C025274, MELO3C025305, MELO3C025326, MELO3C025360, MELO3C025424, MELO3C025461, MELO3C025480, MELO3C025525, MELO3C025547, MELO3C025562, MELO3C025605, MELO3C025688, MELO3C025701, MELO3C025735, MELO3C025749, MELO3C025757, MELO3C025764, MELO3C025785, MELO3C025855,
MELO3C025875, MELO3C025885, MELO3C025922, MELO3C025996, MELO3C026087, MELO3C026091, MELO3C026135, MELO3C026148, MELO3C026256, MELO3C026257, MELO3C026260, MELO3C026304, MELO3C026396, MELO3C026401, MELO3C026426, MELO3C026519, MELO3C026529, MELO3C026531, MELO3C026554, MELO3C026560, MELO3C026564, MELO3C026588, MELO3C026649, MELO3C026728, MELO3C026783,
MELO3C026787, MELO3C026811, MELO3C026832, MELO3C026859, MELO3C026865, MELO3C026869, MELO3C026914, MELO3C026942, MELO3C026952, MELO3C026964, MELO3C027013, MELO3C027024, MELO3C027058, MELO3C027070, MELO3C027083, MELO3C027113, MELO3C027117, MELO3C027124, MELO3C027167, MELO3C027180, MELO3C027217, MELO3C027285, MELO3C027315, MELO3C027319, MELO3C027324,
MELO3C027392, MELO3C027411, MELO3C027423, MELO3C027424

Regulon: MELO3C003778 targets
